Membrane Metabolism in Frankia discariae BCU110501
Subsystem of EMBL GEMs Frankia discariae BCU110501, a genome-scale metabolic model of Frankia discariae BCU110501. It holds 13 reactions and 6 genes.
The model file names no subsystems; reactions are grouped by the subsystem or pathway that their identifiers have in BiGG, VMH, KEGG or MetaCyc, so a group may be only a fragment of its pathway.

- 3 H+ + (S)-Methylmalonyl-CoA + 2 NADPH + Arachidic acid → CO2 + CoA + H2O + 2 NADP+ + Methyl behenic acid in the cytosol. FASm220, encoded by WP_018500978.1.
- 3 H+ + (S)-Methylmalonyl-CoA + 2 NADPH + Methyl behenic acid → CO2 + CoA + H2O + 2 NADP+ + Dimethyl lignoceric acid in the cytosol. FASm240, encoded by WP_018500978.1.
- 3 H+ + (S)-Methylmalonyl-CoA + 2 NADPH + Dimethyl lignoceric acid → CO2 + CoA + H2O + 2 NADP+ + Tri-methyl hexacosanoate in the cytosol. FASm260, encoded by WP_018500978.1.
- 3 H+ + (S)-Methylmalonyl-CoA + 2 NADPH + Tri-methyl hexacosanoate → CO2 + CoA + H2O + 2 NADP+ + Tetra-methyl octacosanoate in the cytosol. FASm280, encoded by WP_018500978.1.
- 2 H+ + 2 Tetra-methyl octacosanoate + Phthiocerol A → 2 H2O + Phthiocerol dimycocerosate A (Mtb) in the cytosol. PDIMAS, encoded by WP_018503153.1.
- 5 L Glutamyl L alanine → L-Alanine + 5-Oxoproline in the cytosol. GGLUCT2, no gene assigned.
- Acyl carrier protein + Arachidyl coenzyme A ⇌ CoA + Eicosanoyl-ACP (n-C20:0) in the cytosol. ARACHTA, no gene assigned.
- 14 H+ + 2 Malonyl-CoA + 2 (S)-Methylmalonyl-CoA + 10 NADPH + Eicosanoyl-ACP (n-C20:0) → 2 CO2 + 4 CoA + 5 H2O + 10 NADP+ + Phthiocerol precursor bound ACP in the cytosol. PREPTHS, encoded by WP_018502792.1 and WP_026239444.1 and WP_035750966.1.
- H2O + Phthiocerol precursor bound ACP → Acyl carrier protein + H+ + Phthiocerol precursor in the cytosol. PREPHACPH, encoded by WP_018502753.1.
- Acyl carrier protein + Phthiocerol precursor bound coenzyme A ⇌ CoA + Phthiocerol precursor bound ACP in the cytosol. PREPTTA, no gene assigned.
- ATP + CoA + Phthiocerol precursor → AMP + Diphosphate + Phthiocerol precursor bound coenzyme A in the cytosol. FACOALPREPH, encoded by WP_018503153.1.
- H+ + Phthiocerol precursor → CO2 + Phthiodolone in the cytosol. PHTHDLS, no gene assigned.
- S-Adenosyl-L-methionine + NADPH + Phthiodolone → S-Adenosyl-L-homocysteine + NADP+ + Phthiocerol A in the cytosol. PHTHS, no gene assigned.

Genes: WP_018503153.1, WP_018500978.1, WP_018502753.1, WP_018502792.1, WP_026239444.1, WP_035750966.1